A KEGG organism pathway
Organism: Ctenocephalides felis (cat flea) (Eukaryotes > Animals > Insects > other Insecta)
Genes are placed on KEGG's reference pathway by orthology. The organism may not use every step.

Interactions and regulation (reference wiring, genes placed by orthology)
* Key: -> activation, -| inhibition, => induced expression, =| repressed expression, --- binding, -+- dissociation, ..> indirect effect, -/- lost interaction, ... state change.
* 113376644 [CSNK1E] ... 113376644 [CSNK1E]
* 113376644 [CSNK1E] ... 113376644 [CSNK1E]

Genes
* 113376644: casein kinase I-like [K08960; EC 2.7.11.1]
* 113371528: LOW QUALITY PROTEIN: protein LSM12 homolog [K23643]
* Pdp1 (113365708): thyrotroph embryonic factor isoform X1 [K09057]
* 113383528: glycogen synthase kinase-3 beta-like [K03083; EC 2.7.11.26]
* 113383529: LOW QUALITY PROTEIN: protein kinase shaggy-like [K03083; EC 2.7.11.26]

The pathway described above: Circadian rhythm - fly - Ctenocephalides felis (cat flea)
KEGG pathway cfel04711
Class: Organismal Systems > Environmental adaptation
